Organism: Idiomarina xiamenensis 10-D-4. Proteins placed by automatic annotation (unreviewed entries).

Sub-pathway: CTP from cytidine
Step 1 of 3: uridine/cytidine kinase (EC 2.7.1.48). Genes: A10D4_08834 (K2K8N5)
  cytidine + ATP = CMP + ADP + H(+) [RHEA:24674]
  uridine + ATP = UMP + ADP + H(+) [RHEA:16825]

Pathway: CTP biosynthesis via salvage pathway (pyrimidine metabolism) in Idiomarina xiamenensis 10-D-4.
